# Peroxisome - Christensenella minuta
KEGG pathway cmiu04146
Organism: Christensenella minuta (Prokaryotes > Bacteria > Clostridia > Christensenella)
Projected from a reference pathway through KEGG orthologs, so not all of it need apply to this organism.
Class: Cellular Processes > Transport and catabolism

Peroxisomes are essential organelles that play a key role in redox signalling and lipid homeostasis. They contribute to many crucial metabolic processes such as fatty acid oxidation, biosynthesis of ether lipids and free radical detoxification. The biogenesis of peroxisomes starts with the early peroxins PEX3, PEX16 and PEX19 and proceeds via several steps. The import of membrane proteins into peroxisomes needs PEX19 for recognition, targeting and insertion via docking at PEX3. Matrix proteins in the cytosol are recognized by peroxisomal targeting signals (PTS) and transported to the docking complex at the peroxisomal membrane. Peroxisomes' deficiencies lead to severe and often fatal inherited peroxisomal disorders (PD). PDs are usually classified in two groups. The first group is disorders of peroxisome biogenesis which include Zellweger syndrome, and the second group is single peroxisomal enzyme deficiencies.

Genes
- B1H56_07375: long-chain fatty acid--CoA ligase [K01897; EC 6.2.1.3]
- B1H56_07510: AMP-dependent synthetase [K01897; EC 6.2.1.3]
- B1H56_11850: AMP-dependent synthetase [K01897; EC 6.2.1.3]
- B1H56_05255: NADP-dependent isocitrate dehydrogenase [K00031; EC 1.1.1.42]
